IRAK2 mediated activation of TAK1 complex

Organism: Dictyostelium discoideum
Source: Reactome R-DDI-937042

Inferred computationally, by protein orthology, from the curated human pathway; names of forms and residue numbers follow that pathway's proteins.

References, PMID: 12140561, 21606490, 16831874, 17878161

Part of: MyD88 cascade initiated on plasma membrane; MyD88:MAL(TIRAP) cascade initiated on plasma membrane

Steps in order:

Step 1: IRAK2 induces TRAF6 oligomerization
Equation: 2 Homologues of TRAF6 [cytosol] + TRAF6:p-IRAK2 [plasma membrane] -> p-IRAK2:oligo-TRAF6 [plasma membrane]
Where:
  Homologues of TRAF6 = any of zfaA(1-522), TRAF6 (DDB_G0268444), TRAF6 (DDB_G0293202), TRAF6 (DDB_G0291023), TRAF6 (DDB_G0290971), TRAF6 (DDB_G0290965), TRAF6 (DDB_G0290931), TRAF6 (DDB_G0290883), TRAF6 (DDB_G0288619), TRAF6 (DDB_G0285149), TRAF6 (DDB_G0279745), TRAF6 (DDB_G0278183), TRAF6 (DDB_G0278133), TRAF6 (DDB_G0272602), TRAF6 (DDB_G0273433), TRAF6 (DDB_G0273435), TRAF6 (DDB_G0272454), TRAF6 (DDB_G0272098), TRAF6 (DDB_G0267754), TRAF6 (DDB_G0267744), TRAF6 (DDB_G0272340), TRAF6 (DDB_G0277243), TRAF6 (DDB_G0272348), TRAF6 (DDB_G0272829)
  TRAF6:p-IRAK2 = complex of p-IRAK2 (DDB_G0286465), Homologues of TRAF6
  p-IRAK2 (DDB_G0286465): with phosphorylated residue
  p-IRAK2:oligo-TRAF6 = complex of 2 Homologues of TRAF6, TRAF6:p-IRAK2
References, PMID: 17878161
Leads to: step 2

Step 2: Auto ubiquitination of oligo-TRAF6 bound to p-IRAK2
Equation: p-IRAK2:oligo-TRAF6 [plasma membrane] + 9 ubiquitin [cytosol] -> p-IRAK2:K63-linked pUb oligo-TRAF6 [plasma membrane]
Catalysed by: p-IRAK2:oligo-TRAF6 [plasma membrane], ubiquitin-protein transferase activity (active unit: Homologues of TRAF6) (EC 6.3.2.19)
Where:
  ubiquitin = any of Homologues of RPS27A(1-76), Homologues of UBB(77-152), Homologues of UBB(153-228), ubqO(1-76)
  Homologues of RPS27A(1-76) = any of ubqD(1-76), ubqF(1-76), ubqG(1-76), ubqI(1-76), ubqH(1-76), ubqJ(1-76), ubqB(1-76)
  Homologues of UBB(77-152) = any of ubqD(77-152), ubqF(77-152), ubqG(77-152), ubqI(77-152), ubqH(77-152), ubqJ(77-152), ubqB(77-152)
  Homologues of UBB(153-228) = any of ubqD(153-228), ubqF(153-228), ubqG(153-228), ubqI(153-228), ubqH(153-228), ubqJ(153-228), ubqB(153-228)
  p-IRAK2:K63-linked pUb oligo-TRAF6 = complex of p-IRAK2 (DDB_G0286465), 3 Homologues of K63polyUb-TRAF6
  Homologues of K63polyUb-TRAF6 = any of K63polyUb-TRAF6 (zfaA), K63polyUb-TRAF6 (DDB_G0268444), K63polyUb-TRAF6 (DDB_G0293202), K63polyUb-TRAF6 (DDB_G0291023), K63polyUb-TRAF6 (DDB_G0290971), K63polyUb-TRAF6 (DDB_G0290965), K63polyUb-TRAF6 (DDB_G0290931), K63polyUb-TRAF6 (DDB_G0290883), K63polyUb-TRAF6 (DDB_G0288619), K63polyUb-TRAF6 (DDB_G0285149), K63polyUb-TRAF6 (DDB_G0279745), K63polyUb-TRAF6 (DDB_G0278183), K63polyUb-TRAF6 (DDB_G0278133), K63polyUb-TRAF6 (DDB_G0272602), K63polyUb-TRAF6 (DDB_G0273433), K63polyUb-TRAF6 (DDB_G0273435), K63polyUb-TRAF6 (DDB_G0272454), K63polyUb-TRAF6 (DDB_G0272098), K63polyUb-TRAF6 (DDB_G0267754), K63polyUb-TRAF6 (DDB_G0267744), K63polyUb-TRAF6 (DDB_G0272340), K63polyUb-TRAF6 (DDB_G0277243), K63polyUb-TRAF6 (DDB_G0272348), K63polyUb-TRAF6 (DDB_G0272829)
  K63polyUb-TRAF6 (zfaA): with ubiquitinylated lysine at 124
  K63polyUb-TRAF6 (DDB_G0268444): with ubiquitinylated lysine at 124
  K63polyUb-TRAF6 (DDB_G0293202): with ubiquitinylated lysine at 124
  K63polyUb-TRAF6 (DDB_G0291023): with ubiquitinylated lysine at 124
  K63polyUb-TRAF6 (DDB_G0290971): with ubiquitinylated lysine at 124
  K63polyUb-TRAF6 (DDB_G0290965): with ubiquitinylated lysine at 124
  K63polyUb-TRAF6 (DDB_G0290931): with ubiquitinylated lysine at 124
  K63polyUb-TRAF6 (DDB_G0290883): with ubiquitinylated lysine at 124
  K63polyUb-TRAF6 (DDB_G0288619): with ubiquitinylated lysine at 124
  K63polyUb-TRAF6 (DDB_G0285149): with ubiquitinylated lysine at 124
  K63polyUb-TRAF6 (DDB_G0279745): with ubiquitinylated lysine at 124
  K63polyUb-TRAF6 (DDB_G0278183): with ubiquitinylated lysine at 124
  K63polyUb-TRAF6 (DDB_G0278133): with ubiquitinylated lysine at 124
  K63polyUb-TRAF6 (DDB_G0272602): with ubiquitinylated lysine at 124
  K63polyUb-TRAF6 (DDB_G0273433): with ubiquitinylated lysine at 124
  K63polyUb-TRAF6 (DDB_G0273435): with ubiquitinylated lysine at 124
  K63polyUb-TRAF6 (DDB_G0272454): with ubiquitinylated lysine at 124
  K63polyUb-TRAF6 (DDB_G0272098): with ubiquitinylated lysine at 124
  K63polyUb-TRAF6 (DDB_G0267754): with ubiquitinylated lysine at 124
  K63polyUb-TRAF6 (DDB_G0267744): with ubiquitinylated lysine at 124
  K63polyUb-TRAF6 (DDB_G0272340): with ubiquitinylated lysine at 124
  K63polyUb-TRAF6 (DDB_G0277243): with ubiquitinylated lysine at 124
  K63polyUb-TRAF6 (DDB_G0272348): with ubiquitinylated lysine at 124
  K63polyUb-TRAF6 (DDB_G0272829): with ubiquitinylated lysine at 124
References, PMID: 17135271
Leads to: step 3

Step 3: Activated TRAF6 synthesizes unanchored polyubiquitin chains
Equation: ubiquitin -> K63polyUb
Compartment: cytosol
Catalysed by: p-IRAK2:K63-linked pUb oligo-TRAF6 [plasma membrane], ubiquitin-protein transferase activity (active unit: Homologues of K63polyUb-TRAF6) (EC 6.3.2.19)
References, PMID: 19675569

Members (33): DDB_G0267744, DDB_G0267754, DDB_G0268444, DDB_G0272098, DDB_G0272340, DDB_G0272348, DDB_G0272454, DDB_G0272602, DDB_G0272829, DDB_G0273433, DDB_G0273435, DDB_G0277243, DDB_G0278133, DDB_G0278183, DDB_G0279745, DDB_G0285149, DDB_G0286465, DDB_G0288619, DDB_G0290883, DDB_G0290931, DDB_G0290965, DDB_G0290971, DDB_G0291023, DDB_G0293202, ubqB, ubqD, ubqF, ubqG, ubqH, ubqI, ubqJ, ubqO, zfaA